Organism: Oryza meridionalis
Source: PlantRegMap
Method: promoter scan with the factor's binding motif, no further support

Genes with the motif in their promoter (171):
OMERI03G05470, OMERI07G02370, OMERI07G08050, TRNA_110, OMERI02G08310, OMERI01G10670, OMERI06G23810, OMERI05G02120, OMERI05G16670, OMERI03G07430, OMERI11G11350, OMERI04G09140, OMERI11G00730, OMERI06G09820, OMERI02G09460, OMERI10G10480, OMERI06G16070, OMERI11G11900, OMERI04G08810, OMERI04G24240, OMERI06G20490, OMERI03G30930, OMERI11G14070, OMERI06G04520, OMERI04G02230,
OMERI09G09330, OMERI11G10100, OMERI07G19720, OMERI12G02570, OMERI03G37230, OMERI02G07820, OMERI04G25980, OMERI05G12540, NCRNA_7159, OMERI01G27490, OMERI01G30590, OMERI12G01790, OMERI03G30460, OMERI04G02750, OMERI12G06900, OMERI03G14250, OMERI02G18540, OMERI02G06700, OMERI07G02800, OMERI10G04190, OMERI01G16620, OMERI02G10300, NCRNA_848, OMERI03G15580, OMERI02G08990,
OMERI10G04980, OMERI03G29490, OMERI02G31850, NCRNA_1706, NCRNA_1113, OMERI01G14720, OMERI09G14040, OMERI06G05860, OMERI03G21040, OMERI08G04710, OMERI06G09080, OMERI04G01190, OMERI09G02570, OMERI08G01180, OMERI07G00340, TRNA_23, OMERI06G09810, OMERI07G22200, OMERI06G23890, OMERI08G13400, OMERI03G13460, OMERI01G37730, OMERI08G10450, OMERI09G09680, OMERI05G09400,
OMERI08G08880, OMERI02G07940, OMERI05G11690, OMERI06G03730, OMERI12G06190, OMERI07G03970, OMERI01G39990, OMERI07G18250, OMERI04G23060, OMERI06G15180, OMERI06G17640, OMERI01G42050, OMERI12G12650, OMERI04G20760, TRNA_190, OMERI06G17120, OMERI07G22020, OMERI02G07210, TRNA_240, OMERI03G23520, NCRNA_1903, OMERI03G34060, OMERI01G15540, TRNA_22, OMERI09G09070,
TRNA_384, OMERI02G27700, OMERI08G07610, OMERI10G08110, TRNA_42, OMERI07G13060, NCRNA_1409, OMERI07G12420, OMERI01G41550, OMERI04G05330, OMERI12G07070, OMERI11G02080, OMERI07G01640, OMERI10G04890, OMERI08G11450, OMERI07G16200, NCRNA_291, OMERI07G02790, OMERI04G19470, OMERI01G17740, OMERI01G13130, OMERI01G22660, OMERI05G10690, OMERI09G07330, OMERI03G05480,
OMERI09G05600, OMERI02G22270, OMERI06G07830, OMERI04G01000, OMERI03G27000, OMERI09G07720, OMERI05G14550, NCRNA_7184, OMERI12G13210, NCRNA_351, OMERI01G09870, OMERI01G31500, OMERI06G22030, OMERI09G00460, OMERI07G01520, OMERI02G11660, OMERI08G00480, OMERI02G31920, OMERI03G35140, OMERI03G28110, OMERI11G06400, OMERI08G13390, OMERI11G11220, OMERI12G12100, OMERI02G08700,
OMERI10G14780, OMERI02G04630, OMERI11G08400, OMERI02G10240, OMERI04G24300, OMERI11G00440, OMERI03G26310, OMERI02G24750, OMERI02G28690, OMERI09G10240, OMERI01G42040, OMERI07G16870, OMERI09G09170, OMERI07G21990, OMERI06G10810, OMERI08G15790, OMERI03G00020, OMERI09G08260, OMERI03G37280, OMERI05G22340, OMERI06G16510

Regulon: OMERI05G01150 targets
